Organism: Labilibaculum filiforme. Proteins placed by automatic annotation (unreviewed entries).

Sub-pathway: 1,4-dihydroxy-2-naphthoate from chorismate
Step 2 of 7: 2-succinyl-5-enolpyruvyl-6-hydroxy-3-cyclohexene-1-carboxylic-acid synthase (EC 2.2.1.9). Genes: menD (BZG02_13040, A0A2N3HW29)
  isochorismate + 2-oxoglutarate + H(+) = 5-enolpyruvoyl-6-hydroxy-2-succinyl-cyclohex-3-ene-1-carboxylate + CO2 [RHEA:25593]
Step 6 of 7: 1,4-dihydroxy-2-naphthoyl-CoA synthase (EC 4.1.3.36). Genes: menB (BZG02_13045, A0A2N3HW15)
  2-succinylbenzoyl-CoA + H(+) = 1,4-dihydroxy-2-naphthoyl-CoA + H2O [RHEA:26562]

Pathway: 1,4-dihydroxy-2-naphthoate biosynthesis (quinol/quinone metabolism) in Labilibaculum filiforme.
